# Pentose and glucuronate interconversions - Varroa jacobsoni
KEGG pathway vja00040
Organism: Varroa jacobsoni (Eukaryotes > Animals > other Arthropods > Chelicerates)
Genes are placed on KEGG's reference pathway by orthology. The organism may not use every step.
Class: Metabolism > Carbohydrate metabolism

## Glucuronate pathway (uronate pathway) (module M00014, partly present)
(1) UDP-glucose <=> UDP-glucuronate. UDP-glucose + H2O + 2 NAD+ <=> UDP-glucuronate + 2 NADH + 2 H+ (R00286, EC 1.1.1.22). Catalysed by UDPglucose 6-dehydrogenase: sgl (111261948).
(2) UDP-glucuronate <=> beta-D-Glucuronoside. Reaction R01383. No gene is listed for this step.
(3) beta-D-Glucuronoside => D-Glucuronate. H2O + beta-D-Glucuronoside <=> D-Glucuronate + Alcohol (R01478, EC 3.2.1.31). Catalysed by beta-glucuronidase: 111273165.
(4) D-Glucuronate <=> L-Gulonate. Reaction R01481. No gene is listed for this step.
(5) L-Gulonate <=> 3-Dehydro-L-gulonate. L-Gulonate + NAD+ <=> 3-Dehydro-L-gulonate + NADH + H+ (R02640, EC 1.1.1.45). Catalysed by L-gulonate 3-dehydrogenase: Had1 (111271569).
(6) 3-Dehydro-L-gulonate <=> L-Xylulose. Reaction R01905. No gene is listed for this step.
(7) L-Xylulose <=> Xylitol. Xylitol + NADP+ <=> L-Xylulose + NADPH + H+ (R01904, EC 1.1.1.10). Catalysed by L-xylulose reductase: 111266463.
(8) Xylitol <=> D-Xylulose. Xylitol + NAD+ <=> D-Xylulose + NADH + H+ (R01896, EC 1.1.1.14). Catalysed by L-iditol 2-dehydrogenase: 111269148, 111260575.
(9) D-Xylulose <=> D-Xylulose 5-phosphate. ATP + D-Xylulose <=> ADP + D-Xylulose 5-phosphate (R01639, EC 2.7.1.17). Catalysed by xylulokinase: 111263132.

## Further reactions
- D-Glucose 1-phosphate => UDP-glucose. UTP + D-Glucose 1-phosphate <=> Diphosphate + UDP-glucose (R00289, EC 2.7.7.9). Catalysed by UTP--glucose-1-phosphate uridylyltransferase: UGP (111262940), 111265995.
- Xylitol <=> D-Xylose. Xylitol + NADP+ <=> D-Xylose + NADPH + H+ (R01431, EC 1.1.1.21). Catalysed by aldehyde reductase: 111260139.
- D-Xylose => D-Xylonolactone. D-Xylose + NADP+ <=> D-Xylonolactone + NADPH + H+ (R01430, EC 1.1.1.179). Catalysed by dihydrodiol dehydrogenase / D-xylose 1-dehydrogenase (NADP): 111268866.
- D-Ribulose 5-phosphate <=> D-Xylulose 5-phosphate (R01529, EC 5.1.3.1). Catalysed by ribulose-phosphate 3-epimerase: Rpe (111263683).
- L-Arabitol <=> L-Arabinose. L-Arabitol + NAD+ <=> L-Arabinose + NADH + H+ (R01758, EC 1.1.1.21). Catalysed by aldehyde reductase: 111260139.
- L-Arabitol <=> L-Arabinose. L-Arabitol + NADP+ <=> L-Arabinose + NADPH + H+ (R01759, EC 1.1.1.21). Catalysed by aldehyde reductase: 111260139.
- D-Ribitol 5-phosphate <=> CDP-ribitol. CTP + D-Ribitol 5-phosphate <=> Diphosphate + CDP-ribitol (R02921, EC 2.7.7.40). Catalysed by D-ribitol-5-phosphate cytidylyltransferase: 111269208.
